# C5-Branched dibasic acid metabolism - Brucella pseudogrignonensis
KEGG pathway ops00660
Organism: Brucella pseudogrignonensis (Prokaryotes > Bacteria > Alphaproteobacteria > Brucella)
Genes are placed on KEGG's reference pathway by orthology. The organism may not use every step.
Class: Metabolism > Carbohydrate metabolism

## Isoleucine biosynthesis, pyruvate => 2-oxobutanoate (module M00535, partly present)
(1) Pyruvate => (R)-2-Methylmalate. Reaction R07399. No gene is listed for this step.
(2) (R)-2-Methylmalate <=> 2-Methylmaleate. (R)-2-Methylmalate <=> 2-Methylmaleate + H2O (R03896, EC 4.2.1.35). Catalysed by 3-isopropylmalate/(R)-2-methylmalate dehydratase large subunit: A8A54_17050; 3-isopropylmalate/(R)-2-methylmalate dehydratase small subunit: A8A54_10300.
(3) 2-Methylmaleate <=> D-erythro-3-Methylmalate. 2-Methylmaleate + H2O <=> D-erythro-3-Methylmalate (R03898, EC 4.2.1.35). Catalysed by 3-isopropylmalate/(R)-2-methylmalate dehydratase large subunit: A8A54_17050; 3-isopropylmalate/(R)-2-methylmalate dehydratase small subunit: A8A54_10300.
(4) D-erythro-3-Methylmalate <=> 2-Oxobutanoate. 2-Oxobutanoate + CO2 + NADH + H+ <=> D-erythro-3-Methylmalate + NAD+ (R00994, EC 1.1.1.85). Catalysed by 3-isopropylmalate dehydrogenase: A8A54_10360.

## Further reactions
Pyruvate => (S)-2-Acetolactate. (S)-2-Acetolactate + CO2 <=> 2 Pyruvate (R00226, EC 2.2.1.6). Catalysed by acetolactate synthase I/II/III large subunit: A8A54_06480, A8A54_07900; acetolactate synthase I/III small subunit: A8A54_06475.
Itaconate <=> Itaconyl-CoA. ATP + Itaconate + CoA <=> ADP + Orthophosphate + Itaconyl-CoA (R02404, EC 6.2.1.5). Catalysed by succinyl-CoA synthetase alpha subunit: A8A54_17125; succinyl-CoA synthetase beta subunit: A8A54_17130.
Itaconyl-CoA <=> Itaconate. Succinyl-CoA + Itaconate <=> Succinate + Itaconyl-CoA (R02407, EC 2.8.3.-). Catalysed by itaconate CoA-transferase: A8A54_19020.
(S)-2-Methylmalate <=> (3S)-Citramalyl-CoA. Succinyl-CoA + (S)-2-Methylmalate <=> Succinate + (3S)-Citramalyl-CoA (R03154, EC 2.8.3.22). Catalysed by itaconate CoA-transferase: A8A54_19020.

## Compounds on the reference map, across all species
Pyruvate; Acetyl-CoA; L-Glutamate; 2-Oxoglutarate; Acetate; Glyoxylate; Propanoyl-CoA; 2-Oxobutanoate; cis-Aconitate; Itaconate; Itaconyl-CoA; 4-Methylene-L-glutamate; (R)-Acetoin; (3S)-Citramalyl-CoA; 4-Methylene-L-glutamine; Mesaconate; 2-Methylmaleate; trans-Aconitate; (R)-2-Methylmalate; (S)-2-Methylmalate; 2-Hydroxyglutarate; Propanoyl phosphate; L-threo-3-Methylaspartate; (S)-2-Acetolactate; L-erythro-3-Methylmalyl-CoA; 2-Methylfumaryl-CoA; L-threo-3-Methylmalate; Methyloxaloacetate; D-threo-3-Methylmalate; D-erythro-3-Methylmalate; Parapyruvate; 4-Hydroxy-4-methylglutamate; 4-Methylene-2-oxoglutarate; 4-Methyl-L-glutamate; 2-Hydroxyparaconate

## Related pathways
Glycolysis / Gluconeogenesis; Citrate cycle (TCA cycle); Alanine, aspartate and glutamate metabolism; Valine, leucine and isoleucine biosynthesis; Pyruvate metabolism; Propanoate metabolism; Nicotinate and nicotinamide metabolism
